Organism: Humitalea rosea. Proteins placed by automatic annotation (unreviewed entries).

Sub-pathway: biuret from cyanurate
Step 1 of 1: cyanuric acid amidohydrolase (EC 3.5.2.15). Genes: C8P66_11126 (A0A2W7IGD4)
  cyanurate + H2O = 1-carboxybiuret + H(+) [RHEA:70363]

Pathway: atrazine degradation (xenobiotic degradation) in Humitalea rosea.
